# Cell division > DNA replication > initiation > MCM8-9 auxiliary complex > component MCM9

Organism: Manihot esculenta
Source: MapMan bin assignment (MapMan store resource 540)

Genes assigned to this bin (1):
- LOC110624145 (probable DNA helicase MCM9)

Identifier: 13.1.2.2.2
Parent bin: Cell division > DNA replication > initiation > MCM8-9 auxiliary complex
